Organism: Elaeis guineensis
Source: MapMan bin assignment (PLAZA 5.0)

Genes assigned to this bin (10):
p5.00_sc00140_p0040, p5.00_sc00001_p0593, p5.00_sc00140_p0043, p5.00_sc00150_p0020, p5.00_sc00229_p0014, p5.00_sc00039_p0096, p5.00_sc00104_p0087, p5.00_sc00117_p0021, p5.00_sc00150_p0022, p5.00_sc00017_p0240

MapMan bin: Cell wall organisation > pectin > modification and degradation > pectate lyase
Identifier: 21.3.5.2
Parent bin: Cell wall organisation > pectin > modification and degradation
